Organism: Niveomyces insectorum RCEF 264. Proteins placed by automatic annotation (unreviewed entries).

Other members. Genes: SPI_08733 (A0A167ML17), SPI_08387 (A0A167N9I9), SPI_06422 (A0A167S4B6)

Pathway: sphingolipid metabolism (lipid metabolism) in Niveomyces insectorum RCEF 264.
